Pathway: Nucleotide excision repair - Dyadobacter sandarakinus
KEGG pathway dsn03420
Organism: Dyadobacter sandarakinus (Prokaryotes > Bacteria > Bacteroidota > Dyadobacter)
The steps and any description are KEGG's general ones. This genome's genes are matched to them by orthology.
Only part of this genome's gene assignments is listed here.
Class: Genetic Information Processing > Replication and repair

Nucleotide excision repair (NER) is a mechanism to recognize and repair bulky DNA damage caused by compounds, environmental carcinogens, and exposure to UV-light. In humans hereditary defects in the NER pathway are linked to at least three diseases: xeroderma pigmentosum (XP), Cockayne syndrome (CS), and trichothiodystrophy (TTD). The repair of damaged DNA involves at least 30 polypeptides within two different sub-pathways of NER known as transcription-coupled repair (TCR-NER) and global genome repair (GGR-NER). TCR refers to the expedited repair of lesions located in the actively transcribed strand of genes by RNA polymerase II (RNAP II). In GGR-NER the first step of damage recognition involves XPC-hHR23B complex together with XPE complex (in prokaryotes, uvrAB complex). The following steps of GGR-NER and TCR-NER are similar.

Genes:
- ligA (HWI92_12470): NAD-dependent DNA ligase LigA [K01972; EC 6.5.1.2]
- polA (HWI92_05540): DNA polymerase I [K02335; EC 2.7.7.7]
- HWI92_08055: ATP-dependent helicase [K03657; EC 5.6.2.4]
- HWI92_19170: UvrD-helicase domain-containing protein [K03657; EC 5.6.2.4]
- uvrA (HWI92_18800): excinuclease ABC subunit A [K03701]
- uvrA (HWI92_21655): excinuclease ABC subunit A [K03701]
- uvrB (HWI92_22285): excinuclease ABC subunit B [K03702]
- mfd (HWI92_19660): transcription-repair coupling factor [K03723; EC 5.6.2.4]
